Organism: Clavispora lusitaniae ATCC 42720. Proteins placed by automatic annotation (unreviewed entries).

Sub-pathway: 4-aminobenzoate from chorismate
Step 1 of 2: aminodeoxychorismate synthase (EC 2.6.1.85). Genes: CLUG_02566 (C4Y4J4)
  chorismate + L-glutamine = 4-amino-4-deoxychorismate + L-glutamate [RHEA:11672]

Sub-pathway: 7,8-dihydrofolate from 2-amino-4-hydroxy-6-hydroxymethyl-7,8-dihydropteridine diphosphate and 4-aminobenzoate
Step 1 of 2: dihydropteroate synthase (EC 2.5.1.15); 2-amino-4-hydroxy-6-hydroxymethyldihydropteridine diphosphokinase (EC 2.7.6.3). Genes: CLUG_03386 (C4Y5F2)
  (7,8-dihydropterin-6-yl)methyl diphosphate + 4-aminobenzoate = 7,8-dihydropteroate + diphosphate [RHEA:19949]
  6-hydroxymethyl-7,8-dihydropterin + ATP = (7,8-dihydropterin-6-yl)methyl diphosphate + AMP + H(+) [RHEA:11412]

Not placed at a step:
Other members. Genes: CLUG_01096 (C4XYS3)

Pathway: tetrahydrofolate biosynthesis (cofactor biosynthesis) in Clavispora lusitaniae ATCC 42720.
